7,8-dihydroneopterin triphosphate biosynthesis in Calocera viscosa TUFC12733

Class: Cofactor biosynthesis. Proteins placed by automatic annotation (unreviewed entries).

Other members. Genes: CALVIDRAFT_487976 (A0A167I170)
